MapMan bin: Photosynthesis > photophosphorylation > photosystem II > photosynthetic acclimation > regulatory acetylation
Species: Oryza sativa Kitaake
Database: MapMan bin assignment (PLAZA 5.0)
Identifier: 1.1.1.5.2
Parent bin: Photosynthesis > photophosphorylation > photosystem II > photosynthetic acclimation
Child terms with annotated genes: Photosynthesis > photophosphorylation > photosystem II > photosynthetic acclimation > regulatory acetylation > lysine acetyltransferase (NSI) (1)

Photosynthesis > photophosphorylation > photosystem II > photosynthetic acclimation > regulatory acetylation > lysine acetyltransferase (NSI) (1):
OsKitaake05g208500
